A KEGG organism pathway
Organism: Methylobacterium radiodurans (Prokaryotes > Bacteria > Alphaproteobacteria > Methylobacterium)
The steps and any description are KEGG's general ones. This genome's genes are matched to them by orthology.

Reactions
* Trinitrotoluene => 4-Hydroxylamino-2,6-dinitrotoluene. Trinitrotoluene + 2 NADPH + 2 H+ <=> 4-Hydroxylamino-2,6-dinitrotoluene + 2 NADP+ + H2O (R08014, EC 1.-.-.-). Catalysed by N-ethylmaleimide reductase: DK427_24150.
* Trinitrotoluene => 4-Hydroxylamino-2,6-dinitrotoluene. Trinitrotoluene + 2 NADH + 2 H+ <=> 4-Hydroxylamino-2,6-dinitrotoluene + 2 NAD+ + H2O (R08017, EC 1.-.-.-). Catalysed by N-ethylmaleimide reductase: DK427_24150.
* Trinitrotoluene => 2-Hydroxylamino-4,6-dinitrotoluene. Trinitrotoluene + 2 NADH + 2 H+ <=> 2-Hydroxylamino-4,6-dinitrotoluene + 2 NAD+ + H2O (R08042, EC 1.-.-.-). Catalysed by N-ethylmaleimide reductase: DK427_24150.

The pathway described above: Nitrotoluene degradation - Methylobacterium radiodurans
KEGG pathway meti00633
Class: Metabolism > Xenobiotics biodegradation and metabolism
